Thiamine diphosphate biosynthesis in Noviherbaspirillum galbum

Class: Cofactor biosynthesis. Proteins placed by automatic annotation (unreviewed entries).

Sub-pathway: thiamine phosphate from 4-amino-2-methyl-5-diphosphomethylpyrimidine and 4-methyl-5-(2-phosphoethyl)-thiazole
Step 1 of 1: thiamine phosphate synthase (EC 2.5.1.3). Genes: thiE (G3574_24550, A0A6B3SY86)
  2-[(2R,5Z)-2-carboxy-4-methylthiazol-5(2H)-ylidene]ethyl phosphate + 4-amino-2-methyl-5-(diphosphooxymethyl)pyrimidine + 2 H(+) = thiamine phosphate + CO2 + diphosphate [RHEA:47844]
  4-methyl-5-(2-phosphooxyethyl)-thiazole + 4-amino-2-methyl-5-(diphosphooxymethyl)pyrimidine + H(+) = thiamine phosphate + diphosphate [RHEA:22328]
  2-(2-carboxy-4-methylthiazol-5-yl)ethyl phosphate + 4-amino-2-methyl-5-(diphosphooxymethyl)pyrimidine + 2 H(+) = thiamine phosphate + CO2 + diphosphate [RHEA:47848]

Sub-pathway: thiamine diphosphate from thiamine phosphate
Step 1 of 1: thiamine-phosphate kinase (EC 2.7.4.16). Genes: thiL (G3574_05740, A0A6B3SIC4)
  thiamine phosphate + ATP = thiamine diphosphate + ADP [RHEA:15913]

Not placed at a step:
Member: phosphomethylpyrimidine synthase (EC 4.1.99.17). Genes: thiC (G3574_24525, A0A6B3SUJ8)
  5-amino-1-(5-phospho-beta-D-ribosyl)imidazole + S-adenosyl-L-methionine = 4-amino-2-methyl-5-(phosphooxymethyl)pyrimidine + CO + 5'-deoxyadenosine + formate + L-methionine + 3 H(+) [RHEA:24840]
Member: thiazole synthase (EC 2.8.1.10). Genes: thiG (G3574_24540, A0A6B3SUA6)
  [ThiS sulfur-carrier protein]-C-terminal-Gly-aminoethanethioate + 2-iminoacetate + 1-deoxy-D-xylulose 5-phosphate = [ThiS sulfur-carrier protein]-C-terminal Gly-Gly + 2-[(2R,5Z)-2-carboxy-4-methylthiazol-5(2H)-ylidene]ethyl phosphate + 2 H2O + H(+) [RHEA:26297]
Other members. Genes: G3574_25530 (A0A6B3SUQ8), G3574_24545 (A0A6B3SXH8)
